Organism: Thermomonas aquatica. Proteins placed by automatic annotation (unreviewed entries).

Sub-pathway: FAD from FMN
Step 1 of 1: FAD synthase (EC 2.7.7.2); riboflavin kinase (EC 2.7.1.26). Genes: FHQ07_13480 (A0A5B7ZUN0)
  FMN + ATP + H(+) = FAD + diphosphate [RHEA:17237]
  riboflavin + ATP = FMN + ADP + H(+) [RHEA:14357]

Pathway: FAD biosynthesis (cofactor biosynthesis) in Thermomonas aquatica.
